One subsystem of 2763655.3 (emmamglass/ProbioticsAndWomensHealth), a genome-scale metabolic model of Gehongia tenuis: 12 reactions and 11 genes.
The model file names no subsystems; reactions are grouped by the subsystem or pathway that their identifiers have in BiGG, VMH, KEGG or MetaCyc, so a group may be only a fragment of its pathway.
Gene identifiers with a prefix, such as xph:XppCFBP6546_13635, appear to be sequence matches in KEGG and can belong to other species.

1. cardiolipin synthase, EC 2.7.8.-
   2 Phosphatidylglycerol <-> Glycerol + Cardiolipin  (cytosol)
   Genes: xph:XppCFBP6546_13635 or abas:ACPOL_4986 or cpas:Clopa_1321

2. Cdp-Diacylglycerol:Phosphatidylglycerol 3-Phosphatidyltransferase, EC 2.7.8.-
   CDP-diacylglycerol + Phosphatidylglycerol <-> Cardiolipin + CMP + H+  (cytosol)
   Genes: cow:Calow_1238

3. L-2-Lysophosphatidylethanolamine aldehydohydrolase, EC 3.1.1.5
   L-1-Lysophosphatidylethanolamine + H2O <-> Glycerophosphoethanolamine + Carboxylic acid + H+  (cytosol)
   Genes: aym:YM304_37040 or dal:Dalk_2094

4. 1-Acyl-sn-glycero-3-phosphoethanolamine aldehydohydrolase, EC 3.1.1.5
   L-2-Lysophosphatidylethanolamine + H2O <-> Carboxylic acid + H+ + Glycerophosphoethanolamine  (cytosol)
   Genes: aym:YM304_37040 or dal:Dalk_2094

5. 2-Lysophosphatidylcholine Acylhydrolase, EC 3.1.1.5
   2-Lysolecithin + H2O <-> Carboxylic acid + H+ + Glycerophosphocholine  (cytosol)
   Genes: aym:YM304_37040 or dal:Dalk_2094

6. 2-Acyl-sn-glycero-3-phosphocholine acylhydrolase, EC 3.1.1.5
   3-Lysolecithin + H2O <-> Glycerophosphocholine + Fatty acid + H+  (cytosol)
   Genes: aym:YM304_37040 or dal:Dalk_2094

7. CTP:phosphatidate cytidyltransferase, EC 2.7.7.41
   1,2-diacyl-sn-glycerol 3-phosphate + CTP <-> PPi + CDP-diacylglycerol  (cytosol)
   Genes: mana:MAMMFC1_03856

8. CDPdiacylglycerol:sn-glycerol-3-phosphate 3-phosphatidyltransferase, EC 2.7.8.5
   Glycerol-3-phosphate + CDP-diacylglycerol <-> Phosphatidylglycerophosphate + CMP + H+  (cytosol)
   Genes: cad:Curi_c15430

9. Phsophatidyl-L-serine carboxy-lyase, EC 4.1.1.65
   ps_BS + H+ <-> Phosphatidylethanolamine + CO2  (cytosol)
   Genes: lbj:LBJ_1632

10. 1.1.1.8-RXN, EC 1.1.1.94
   NAD + Glycerol-3-phosphate <-> NADH + H+ + Glycerone-phosphate  (cytosol)
   Genes: cct:CC1_25130

11. Glycerol-3-Phosphate Dehydrogenase (Nad(P)+)-(Nadp), EC 1.1.1.94
   NADP + Glycerol-3-phosphate <-> NADPH + H+ + Glycerone-phosphate  (cytosol)
   Genes: cct:CC1_25130

12. RXN-6841, EC 1.1.5.3, 1.1.99.5
   FAD + Glycerol-3-phosphate <-> Glycerone-phosphate + FADH2  (cytosol)
   Genes: mas:Mahau_0426

Genes: xph:XppCFBP6546_13635, abas:ACPOL_4986, cpas:Clopa_1321, cow:Calow_1238, aym:YM304_37040, dal:Dalk_2094, mana:MAMMFC1_03856, lbj:LBJ_1632, cad:Curi_c15430, cct:CC1_25130, mas:Mahau_0426

Subsystem: Glycerophospholipid metabolism